Organism: Streptomyces lydicamycinicus. Proteins placed by automatic annotation (unreviewed entries).

Sub-pathway: dUMP from dCTP
Step 1 of 1: dCTP deaminase (dUMP-forming) (EC 3.5.4.30). Genes: dcd (TPA0598_02_06750, A0A0N7YL01)
  dCTP + 2 H2O = dUMP + NH4(+) + diphosphate [RHEA:19205]

Sub-pathway: dUMP from dCTP (dUTP route)
Step 2 of 2: dUTP diphosphatase (EC 3.6.1.23). Genes: dut (TPA0598_08_05060, A0A0N7YMH1)
  dUTP + H2O = dUMP + diphosphate + H(+) [RHEA:10248]

Pathway: dUMP biosynthesis (pyrimidine metabolism) in Streptomyces lydicamycinicus.
